MapMan bin: Cellular respiration > oxidative phosphorylation > cytochrome c > CCM cytochrome c maturation system (system I) > CcmABC complex > ATP-binding component CcmA
Species: Coffea canephora
Database: MapMan bin assignment (PLAZA 5.0)
Identifier: 2.4.4.2.1.1
Parent bin: Cellular respiration > oxidative phosphorylation > cytochrome c > CCM cytochrome c maturation system (system I) > CcmABC complex

Genes assigned to this bin (1):
- Cc06_g15250
